Iron-sulfur cluster biosynthesis in Rhizobacter terrae

Class: Cofactor biosynthesis. Proteins placed by automatic annotation (unreviewed entries).

Member: cysteine desulfurase (EC 2.8.1.7). Genes: iscS (DZC73_07380, A0A3N7HR34)
  (sulfur carrier)-H + L-cysteine = (sulfur carrier)-SH + L-alanine [RHEA:43892]
